# Fusobacterium animalis SB060

Carbohydrate-active enzymes of this genome, by CAZy family (locus or protein name [GenBank protein]).
Taxonomy ID: 76859
Lineage: cellular organisms; Bacteria; Fusobacteriati; Fusobacteriota; Fusobacteriia; Fusobacteriales; Fusobacteriaceae; Fusobacterium
Glycoside Hydrolases (GH) in 5 proteins; GlycosylTransferases (GT) in 29 proteins; Carbohydrate Esterases (CE) in 5 proteins; Carbohydrate-Binding Modules (CBM) in 3 proteins

GH73
  LC566_01530 [WYE40760.1]
GH77
  LC566_05355 (MalQ) [WYE39580.1]
GH191
  LC566_02965 [WYE41030.1]
GT1
  LC566_01730 [WYE40800.1]
GT2
  LC566_06855 [WYE39868.1]
  LC566_03465 [WYE41126.1]
  LC566_06135 [WYE39731.1]
  LC566_03560 [WYE41145.1]
  LC566_01240 [WYE40704.1]
  LC566_01740 [WYE40802.1]
GT4
  LC566_03550 [WYE41143.1]
  LC566_02950 (PelF) [WYE41027.1]
  LC566_01245 [WYE40705.1]
GT4+CE4
  LC566_03000 [WYE41037.1]
GT5
  LC566_05330 [WYE39575.1]
GT9
  LC566_06845 [WYE39866.1]
  LC566_06835 [WYE39864.1]
  LC566_04695 [WYE41365.1]
  LC566_03530 [WYE41139.1]
  LC566_06850 [WYE39867.1]
GT19
  LC566_06600 (LpxB) [WYE39819.1]
GT28
  LC566_08195 (MurG) [WYE40123.1]
GT30
  LC566_01445 (TrmB) [WYE40743.1]
GT32
  LC566_03570 [WYE41147.1]
GT35
  LC566_05350 [WYE39579.1]
GT51
  LC566_06925 [WYE39882.1]
  LC566_06665 (PbpC) [WYE39832.1]
GT104
  LC566_03985 (EarP) [WYE41226.1]
GT119
  LC566_04525 (RodA) [WYE41331.1]
  LC566_09855 [WYE40412.1]
GT121
  LC566_03585 [WYE41150.1]
GT122
  LC566_01250 [WYE41453.1]
CE4
  LC566_03565 [WYE41146.1]
  LC566_03555 [WYE41144.1]
CE9
  LC566_06540 (NagA) [WYE39807.1]
CE11
  LC566_06620 (LpxC) [WYE39823.1]
CBM48+GH13
  LC566_05345 (GlgB) [WYE39578.1]
  LC566_06395 [WYE39778.1]
CBM50+CBM50
  LC566_07150 [WYE39925.1]